# Polycyclic aromatic hydrocarbon degradation - Pollutimonas thiosulfatoxidans
KEGG pathway pus00624
Organism: Pollutimonas thiosulfatoxidans (Prokaryotes > Bacteria > Betaproteobacteria > Pollutimonas)
Projected from a reference pathway through KEGG orthologs, so not all of it need apply to this organism.
Only part of this genome's gene assignments is listed here.
Class: Metabolism > Xenobiotics biodegradation and metabolism

Reactions:
  Fluorene => Fluoren-9-ol. Fluorene + Oxygen + NADH + H+ <=> Fluoren-9-ol + NAD+ + H2O (R05422, EC 1.14.12.12, 1.14.12.-). Catalysed by naphthalene 1,2-dioxygenase ferredoxin component: CKA81_17030.
  Fluorene => (+)-(3S,4R)-cis-3,4-Dihydroxy-3,4-dihydrofluorene. Fluorene + Oxygen + NADH + H+ <=> (+)-(3S,4R)-cis-3,4-Dihydroxy-3,4-dihydrofluorene + NAD+ (R05423, EC 1.14.12.12). Catalysed by naphthalene 1,2-dioxygenase ferredoxin component: CKA81_17030.
  Anthracene => Anthracene-cis-1,2-dihydrodiol. Anthracene + Oxygen + NADH + H+ <=> Anthracene-cis-1,2-dihydrodiol + NAD+ (R07704, EC 1.14.12.12). Catalysed by naphthalene 1,2-dioxygenase ferredoxin component: CKA81_17030.
  Benzo[a]pyrene => Benzo[a]pyrene-cis-9,10-dihydrodiol. Benzo[a]pyrene + Oxygen + NADH + H+ <=> Benzo[a]pyrene-cis-9,10-dihydrodiol + NAD+ (R09159, EC 1.14.12.12). Catalysed by naphthalene 1,2-dioxygenase ferredoxin component: CKA81_17030.
